Pathway: Phenylalanine metabolism - Burkholderia mallei NCTC 10247
KEGG pathway bmaz00360
Organism: Burkholderia mallei NCTC 10247 (Prokaryotes > Bacteria > Betaproteobacteria > Burkholderia)
The steps and any description are KEGG's general ones. This genome's genes are matched to them by orthology.
Class: Metabolism > Amino acid metabolism

[Phenylacetate degradation, phenylaxetate => acetyl-CoA/succinyl-CoA (module M00878, partly present)]
1. Phenylacetic acid => Phenylacetyl-CoA. ATP + Phenylacetic acid + CoA <=> AMP + Diphosphate + Phenylacetyl-CoA (R02539, EC 6.2.1.30). Catalysed by phenylacetate-CoA ligase: paaF (BM44_4080).
2. Phenylacetyl-CoA => 2-(1,2-Epoxy-1,2-dihydrophenyl)acetyl-CoA. Phenylacetyl-CoA + Oxygen + NADPH + H+ <=> 2-(1,2-Epoxy-1,2-dihydrophenyl)acetyl-CoA + H2O + NADP+ (R09838, EC 1.14.13.149). Catalysed by ring-1,2-phenylacetyl-CoA epoxidase subunit PaaA: BM44_2982; ring-1,2-phenylacetyl-CoA epoxidase subunit PaaB: BM44_2984; ring-1,2-phenylacetyl-CoA epoxidase subunit PaaC: BM44_2985; ring-1,2-phenylacetyl-CoA epoxidase subunit PaaD: BM44_2986; ring-1,2-phenylacetyl-CoA epoxidase subunit PaaE: BM44_2987.
3. 2-(1,2-Epoxy-1,2-dihydrophenyl)acetyl-CoA <=> 2-Oxepin-2(3H)-ylideneacetyl-CoA (R09837, EC 5.3.3.18). Catalysed by 2-(1,2-epoxy-1,2-dihydrophenyl)acetyl-CoA isomerase: paaB (BM44_4082).
4. 2-Oxepin-2(3H)-ylideneacetyl-CoA => 3-Oxo-5,6-dehydrosuberyl-CoA semialdehyde. Reaction R09836. No gene is listed for this step.
5. 3-Oxo-5,6-dehydrosuberyl-CoA semialdehyde => 3-Oxo-5,6-dehydrosuberyl-CoA. Reaction R09820. No gene is listed for this step.
6. 3-Oxo-5,6-dehydrosuberyl-CoA => 5-Carboxy-2-pentenoyl-CoA. 3-Oxo-5,6-dehydrosuberyl-CoA + CoA <=> 5-Carboxy-2-pentenoyl-CoA + Acetyl-CoA (R09839, EC 2.3.1.223). Catalysed by 2-(1,2-epoxy-1,2-dihydrophenyl)acetyl-CoA isomerase: paaB.
7. 5-Carboxy-2-pentenoyl-CoA => (3S)-3-Hydroxyadipyl-CoA. 5-Carboxy-2-pentenoyl-CoA + H2O <=> (3S)-3-Hydroxyadipyl-CoA (R06942, EC 4.2.1.17). Catalysed by enoyl-CoA hydratase: BM44_4085.
8. (3S)-3-Hydroxyadipyl-CoA => 3-Oxoadipyl-CoA. Reaction R06941. No gene is listed for this step.
9. 3-Oxoadipyl-CoA => Succinyl-CoA. Reaction R00829. No gene is listed for this step.

[Further reactions]
trans-Cinnamate => cis-3-(3-Carboxyethenyl)-3,5-cyclohexadiene-1,2-diol. trans-Cinnamate + Oxygen + NADH + H+ <=> cis-3-(3-Carboxyethenyl)-3,5-cyclohexadiene-1,2-diol + NAD+ (R06783, EC 1.14.12.19). Catalysed by 3-phenylpropionate/trans-cinnamate dioxygenase ferredoxin reductase component: BM44_4160; 3-phenylpropionate/trans-cinnamate dioxygenase ferredoxin component: BM44_4148.
trans-3-Hydroxycinnamate => trans-2,3-Dihydroxycinnamate. trans-3-Hydroxycinnamate + Oxygen + NADH + H+ <=> trans-2,3-Dihydroxycinnamate + H2O + NAD+ (R06787, EC 1.14.13.127). Catalysed by 3-(3-hydroxy-phenyl)propionate hydroxylase: BM44_1291.
3-(3-Hydroxyphenyl)propanoic acid => 3-(2,3-Dihydroxyphenyl)propanoate. 3-(3-Hydroxyphenyl)propanoic acid + Oxygen + NADH + H+ <=> 3-(2,3-Dihydroxyphenyl)propanoate + H2O + NAD+ (R06786, EC 1.14.13.127). Catalysed by 3-(3-hydroxy-phenyl)propionate hydroxylase: BM44_1291.
Phenylpropanoate => cis-3-(Carboxy-ethyl)-3,5-cyclo-hexadiene-1,2-diol. Phenylpropanoate + Oxygen + NADH + H+ <=> cis-3-(Carboxy-ethyl)-3,5-cyclo-hexadiene-1,2-diol + NAD+ (R06782, EC 1.14.12.19). Catalysed by 3-phenylpropionate/trans-cinnamate dioxygenase ferredoxin reductase component: BM44_4160; 3-phenylpropionate/trans-cinnamate dioxygenase ferredoxin component: BM44_4148.
Phenylacetyl-CoA => Phenylacetic acid. Phenylacetyl-CoA + H2O <=> Phenylacetic acid + CoA (R09840, EC 3.1.2.-). Catalysed by acyl-CoA thioesterase: paaD (BM44_4081).
Phenylpyruvate <=> L-Phenylalanine. L-Phenylalanine + 2-Oxoglutarate <=> Phenylpyruvate + L-Glutamate (R00694, EC 2.6.1.57, 2.6.1.9). Catalysed by histidinol-phosphate aminotransferase: BM44_2144, hisC (BM44_419), hisC (BM44_568); aromatic-amino-acid transaminase: BM44_4100, tyrB (BM44_4755).
D-Phenylalanine => Phenylpyruvate. D-Phenylalanine + H2O + Quinone <=> Phenylpyruvate + Ammonia + Hydroquinone (R01374, EC 1.4.5.1). Catalysed by D-amino-acid dehydrogenase: BM44_2770, BM44_3815.
Phenylpyruvate => 2-Hydroxyphenylacetate. Phenylpyruvate + Oxygen <=> 2-Hydroxyphenylacetate + CO2 (R01372, EC 1.13.11.27). Catalysed by 4-hydroxyphenylpyruvate dioxygenase: hppD (BM44_2992).
Phenylacetaldehyde <=> Phenylacetic acid. Phenylacetaldehyde + NAD+ + H2O <=> Phenylacetic acid + NADH + H+ (R02536, EC 1.2.1.39). Catalysed by phenylacetaldehyde dehydrogenase: feaB (BM44_4122), BM44_612.
D-Phenylalanine <=> Phenylpyruvate. D-Phenylalanine + 2-Oxoglutarate <=> Phenylpyruvate + D-Glutamate (R01582, EC 2.6.1.21). Catalysed by D-alanine transaminase: BM44_176.
2-Phenylacetamide => Phenylacetic acid. 2-Phenylacetamide + H2O <=> Phenylacetic acid + Ammonia (R02540, EC 3.5.1.4). Catalysed by amidase: BM44_224, BM44_2628, BM44_3708, BM44_4165.
L-Phenylalanine => N-Acetyl-L-phenylalanine. Acetyl-CoA + L-Phenylalanine <=> CoA + N-Acetyl-L-phenylalanine (R00693, EC 2.3.1.53). Catalysed by L-phenylalanine/L-methionine N-acetyltransferase: BM44_3705, BM44_3706.
L-Phenylalanine => 2-Phenylacetamide. L-Phenylalanine + Oxygen <=> 2-Phenylacetamide + CO2 (R00698, EC 1.11.1.21). Catalysed by catalase-peroxidase: katG (BM44_736).
L-Phenylalanine => L-Tyrosine. Tetrahydrobiopterin + L-Phenylalanine + Oxygen <=> Dihydrobiopterin + L-Tyrosine + H2O (R01795, EC 1.14.16.1). Catalysed by phenylalanine-4-hydroxylase: phhA (BM44_363).
